Ubiquinone biosynthesis in Desulforamulus ruminis DSM 2154

Genome GCF_000215085.1 (Clostridia); 5 of 9 orthologous groups present.

- UbiA, 4-hydroxybenzoate polyprenyltransferase (COG0382; EC 2.5.1.39): DESRU_RS07935 (WP_013841593.1, 289 aa)
- UbiD, 3-polyprenyl-4-hydroxybenzoate decarboxylase catalytic subunit (COG0043; EC 4.1.1.98): DESRU_RS07930 (WP_041275674.1, 481 aa)
- UbiX, 3-polyprenyl-4-hydroxybenzoate decarboxylase partner subunit (COG0163; EC 2.5.1.129): DESRU_RS05885 (WP_041275623.1, 183 aa)
- AarF, Probable protein kinase of UbiI (COG0661): DESRU_RS13925 (WP_041275429.1, 559 aa)
- UbiG, 2-polyprenyl-6-hydroxyphenol methylase (COG2227; EC 2.1.1.222): DESRU_RS00035 (WP_013840096.1, 312 aa), DESRU_RS05680 (WP_013841161.1, 254 aa), DESRU_RS05705 (WP_013841166.1, 306 aa), DESRU_RS10445 (WP_013842076.1, 200 aa), DESRU_RS14330 (WP_013842794.1, 244 aa), DESRU_RS16730 (WP_013843269.1, 252 aa)
Not found in this genome: UbiC (COG3161), UbiH (COG0654), COQ7 (COG2941), COQ4 (COG5031)
